Tricarboxylic acid cycle in Anas zonorhyncha

Class: Carbohydrate metabolism. Proteins placed by automatic annotation (unreviewed entries).

Sub-pathway: isocitrate from oxaloacetate
Step 1 of 2: citrate synthase (unknown stereospecificity) (EC 2.3.3.16); citrate (Si)-synthase (EC 2.3.3.1). Genes: ENSAZOG00000013369.1 (A0A8B9V988)
  oxaloacetate + acetyl-CoA + H2O = citrate + CoA + H(+) [RHEA:16845]
Step 2 of 2: aconitate hydratase (EC 4.2.1.3). Genes: ENSAZOG00000002814.1 (A0A8B9U9J4)
  citrate = D-threo-isocitrate [RHEA:10336]

Sub-pathway: succinate from succinyl-CoA (ligase route)
Step 1 of 1: succinate--CoA ligase (ADP-forming) (EC 6.2.1.5); succinate--CoA ligase (GDP-forming) (EC 6.2.1.4). Genes: SUCLG1 (A0A8B9V292)
  succinate + ATP + CoA = succinyl-CoA + ADP + phosphate [RHEA:17661]
  GTP + succinate + CoA = succinyl-CoA + GDP + phosphate [RHEA:22120]
Step 1 of 1: succinate--CoA ligase (GDP-forming) (EC 6.2.1.4). Genes: SUCLG2 (A0A8B9U8D5)
  GTP + succinate + CoA = succinyl-CoA + GDP + phosphate [RHEA:22120]

Sub-pathway: fumarate from succinate (eukaryal route)
Step 1 of 1: succinate dehydrogenase (EC 1.3.5.1). Genes: ENSAZOG00000015047.1 (A0A8B9ZXG2)
  a quinone + succinate = fumarate + a quinol [RHEA:40523]
  (S)-malate + a quinone = enol-oxaloacetate + a quinol [RHEA:79831]
  (R)-malate + a quinone = enol-oxaloacetate + a quinol [RHEA:79827]
Step 1 of 1: succinate dehydrogenase (EC 1.3.5.1). Genes: ENSAZOG00000010406.1 (A0A8B9ZUK6)
  a quinone + succinate = fumarate + a quinol [RHEA:40523]
  (S)-malate + a quinone = enol-oxaloacetate + a quinol [RHEA:79831]
  (R)-malate + a quinone = enol-oxaloacetate + a quinol [RHEA:79827]
  a ubiquinone + succinate = a ubiquinol + fumarate [RHEA:13713]

Sub-pathway: (S)-malate from fumarate
Step 1 of 1: fumarate hydratase (EC 4.2.1.2). Genes: ENSAZOG00000009906.1 (A0A8B9UW24), ENSAZOG00000010486.1 (A0A8B9UXW3)
  (S)-malate = fumarate + H2O [RHEA:12460]

Not placed at a step:
Other members. Genes: ENSAZOG00000006556.1 (A0A8B9UMJ7), ENSAZOG00000013347.1 (A0A8B9V8D5)
